Gibberellin signaling

Organism: Chenopodium quinoa
Source: Plant Reactome R-CQI-5679411; GO: gibberellin mediated signaling pathway (GO:0010476)

Inferred computationally, by protein orthology, from the curated rice pathway; names of forms and residue numbers follow that pathway's proteins.

Parent pathway: Hormone signaling, transport, and metabolism

Steps (the source gives no order; links and order are inferred where one step's product is used by another):

Step 1: GID1 binds GA4
Reaction: GA4 [cytosol] + Homologues of GID1 (LOC_Os05g33730) [cytosol] => GA-GID1 complex [nucleoplasm]
Where:
  GA4 = gibberellin A4
  Homologues of GID1 (LOC_Os05g33730) = any of AUR62044726, AUR62034591, AUR62000900, LOC110709970
  GA-GID1 complex = complex of GA4, Homologues of GID1 (LOC_Os05g33730)
Next: step 3, step 2

Step 2: Transport of GA-GID1 complex to nucleus
Reaction: GA-GID1 complex => GA-GID1 complex
Location: nucleoplasm
Next: step 3

Step 3: GA-GID1 complex binds SLR1/DELLA like
Reaction: GA-GID1 complex + Homologues of SLR1 => GID1-GA-DELLA complex
Location: nucleoplasm
Where:
  Homologues of SLR1 = any of AUR62039523, AUR62014191
  GID1-GA-DELLA complex = complex of GA-GID1 complex, Homologues of SLR1

Step 4: GID1-GA-DELLA/SLR1/GID2 polyubiquitination and degradation
Reaction: GID1-GA-DELLA/SLR1/ GID2 [nucleoplasm] => polyubquitination and proteosomal degradation of DELLA/SLR1
Where:
  GID1-GA-DELLA/SLR1/ GID2 = complex of GID1-GA-DELLA complex, Ghost homologue of GID 2 (LOC_Os02g36974)

Step 5: IDD-like-regulated transcription
Reaction: IDD like => IDD induced transcription
Location: nucleoplasm
Positive regulators: Homologues of SLR1
Where:
  IDD like = any of AUR62009831, Homologues of IDD like (LOC_Os01g39110), AUR62003475, Homologues of IDD like (LOC_Os08g36390)
  Homologues of IDD like (LOC_Os01g39110) = any of AUR62039122, AUR62009132
  Homologues of IDD like (LOC_Os08g36390) = any of LOC110692418, LOC110685429

Step 6: BZR/BES-regulated transcription
Reaction: BZR/BES => BZR regulated transcription
Location: nucleoplasm
Negative regulators: Homologues of SLR1
Where:
  BZR/BES = any of LOC110711262, Homologues of BZR1 (LOC_Os01g10610)
  Homologues of BZR1 (LOC_Os01g10610) = any of LOC110734091, LOC110737571

Participating genes (15): AUR62000900, AUR62003475, AUR62009132, AUR62009831, AUR62014191, AUR62034591, AUR62039122, AUR62039523, AUR62044726, LOC110685429, LOC110692418, LOC110709970, LOC110711262, LOC110734091, LOC110737571